NAD biosynthesis in Methanomicrobium antiquum DSM 21220

Genome GCF_029633915.1 (Euryarchaeota); 5 of 9 orthologous groups present.

- NadA, Quinolinate synthase (COG0379; EC 2.5.1.72): L1994_RS02150 (WP_278100789.1, 309 aa), L1994_RS11500 (WP_278099573.1, 298 aa)
- NadC, Nicotinate-nucleotide pyrophosphorylase (COG0157; EC 2.4.2.19): L1994_RS11505 (WP_278099574.1, 283 aa)
- PncB, Nicotinate phosphoribosyltransferase (COG1488; EC 6.3.4.21): L1994_RS03275 (WP_278100265.1, 372 aa)
- NadE, NAD+ synthase (COG0171; EC 6.3.1.5): L1994_RS00170 (WP_278099684.1, 254 aa)
- NadR, Nicotinamide mononucleotide adenylyltransferase (COG1056; EC 2.7.7.1): L1994_RS01730 (WP_278100786.1, 168 aa)
Not found in this genome: NadB (COG0029), NadD (COG1057), PncC (COG1546), NadR3 (COG3172)
